# Labrenzia sp. THAF191a

Carbohydrate-active enzymes of this genome, by CAZy family (locus or protein name [GenBank protein]).
Taxonomy ID: 2587866
Lineage: cellular organisms; Bacteria; Pseudomonadati; Pseudomonadota; Alphaproteobacteria; Hyphomicrobiales; Stappiaceae; Labrenzia; unclassified Labrenzia
Glycoside Hydrolases (GH) in 37 proteins; GlycosylTransferases (GT) in 66 proteins; Polysaccharide Lyases (PL) in 1 proteins; Carbohydrate Esterases (CE) in 3 proteins; Carbohydrate-Binding Modules (CBM) in 6 proteins

GH1
  FIV05_15240 (BglA) [QFT05096.1]
GH2
  FIV05_26960 [QFT07413.1]
  FIV05_10060 (UidA) [QFT04076.1]
GH3
  FIV05_21320 (NagZ) [QFT06298.1]
GH5
  FIV05_26925 (CelC) [QFT07406.1]
GH8
  FIV05_12880 [QFT04630.1]
GH13
  FIV05_01725 (MalL) [QFT02433.1]
GH16
  FIV05_13100 (ExsH) [QFT04674.1]
GH20
  FIV05_21635 [QFT06359.1]
GH23
  FIV05_07095 (SlT) [QFT03495.1]
  FIV05_14990 (MltC) [QFT05047.1]
  FIV05_25350 (MltD) [QFT07096.1]
  FIV05_18080 (MltF) [QFT05663.1]
  FIV05_18460 [QFT05738.1]
GH24
  FIV05_23820 (Rrrd2) [QFT06791.1]
  FIV05_14860 (Rrrd1) (fragment) [QFT05021.1]
GH25
  FIV05_19170 (Acm2) [QFT05875.1]
  FIV05_08610 (Acm1) [QFT03795.1]
GH31
  FIV05_10040 (YicI) [QFT04072.1]
GH36
  FIV05_11640 (RafA) [QFT04382.1]
GH42
  FIV05_11615 [QFT04377.1]
GH43+CBM91
  FIV05_05055 (XynB) [QFT03094.1]
GH51
  FIV05_30680 (AbfA) [QFT08154.1]
GH63
  FIV05_11815 [QFT04417.1]
GH102
  FIV05_05730 (MltA) [QFT03223.1]
GH103
  FIV05_03805 (Mltb1) [QFT02845.1]
  FIV05_16445 (Mltb3) [QFT05336.1]
  FIV05_22905 (Mltb4) [QFT06609.1]
  FIV05_24710 (Mltb5) [QFT06968.1]
  FIV05_10620 (Mltb2) [QFT04182.1]
GH108
  FIV05_15815 [QFT05210.1]
GH114
  FIV05_20510 [QFT06138.1]
GH186
  FIV05_30405 (Mdog2) [QFT08099.1]
  FIV05_15470 (Mdog1) [QFT05142.1]
GH188
  FIV05_24780 (Ytet2) [QFT06982.1]
GHnc
  FIV05_20070 [QFT06051.1]
  FIV05_28200 [QFT07658.1]
GT1
  FIV05_25560 [QFT07137.1]
  FIV05_25575 [QFT07140.1]
  FIV05_25890 (ErycIII) [QFT07203.1]
GT2
  FIV05_18680 [QFT05782.1]
  FIV05_12890 (Bcsa2) [QFT04632.1]
  FIV05_09550 [QFT03982.1]
  FIV05_21765 (ArnC) [QFT06385.1]
  FIV05_15460 (Opgh1) [QFT05140.1]
  FIV05_27010 (Opgh2) [QFT07423.1]
  FIV05_01730 [QFT02434.1]
  FIV05_00420 [QFT02173.1]
  FIV05_26945 [QFT07410.1]
  FIV05_16295 (PglI) [QFT05306.1]
  FIV05_29705 [QFT07959.1]
  FIV05_04680 [QFT03019.1]
  FIV05_01060 [QFT02301.1]
  FIV05_03265 [QFT02739.1]
  FIV05_13050 [QFT04664.1]
  FIV05_02835 (Bcsa1) [QFT02653.1]
  FIV05_14420 [QFT04933.1]
GT2+GT2
  FIV05_24340 (TuaG) [QFT06894.1]
GT2+GT4
  FIV05_13090 (EpsJ) [QFT04672.1]
GT4
  FIV05_16155 (MgtA) [QFT05278.1]
  FIV05_13025 (Kane1) [QFT04659.1]
  FIV05_14440 (Murg1) [QFT04937.1]
  FIV05_07960 (Msha1) [QFT03666.1]
  FIV05_25800 (Mfpsa1) [QFT07185.1]
  FIV05_25565 (Pimb1) [QFT07138.1]
  FIV05_13060 (Msha2) [QFT04666.1]
  FIV05_25570 (Pimb2) [QFT07139.1]
  FIV05_26995 (Mfpsa2) [QFT07420.1]
  FIV05_26920 [QFT07405.1]
  FIV05_29750 (Msha3) [QFT07968.1]
  FIV05_29760 (TreT) [QFT07970.1]
  FIV05_31275 (Pglh2) [QFT08272.1]
  FIV05_24300 (TuaC) [QFT06887.1]
  FIV05_13075 (Kane2) [QFT04669.1]
  FIV05_08080 (fragment) [QFT03690.1]
  FIV05_29665 (PglA) [QFT07951.1]
  FIV05_04685 (RfaG) [QFT03020.1]
  FIV05_29710 (Pglh1) [QFT07960.1]
GT8
  FIV05_19085 [QFT05859.1]
GT8+GT107
  FIV05_26795 (GspA) [QFT07380.1]
GT11
  FIV05_04695 (fragment) [QFT03022.1]
GT17
  FIV05_17450 [QFT05537.1]
GT19
  FIV05_19900 (LpxB) [QFT06017.1]
GT25
  FIV05_04700 [QFT03023.1]
GT26
  FIV05_26910 (TagA) [QFT07403.1]
GT28
  FIV05_15090 (Murg2) [QFT05066.1]
  FIV05_08090 (UgtP) [QFT03692.1]
GT30
  FIV05_00770 (WaaA) [QFT02243.1]
GT41
  FIV05_12415 [QFT04537.1]
GT51
  FIV05_01965 (Pbpf1) (fragment) [QFT02480.1]
  FIV05_24690 (Pbpf2) [QFT06964.1]
  FIV05_18060 (Mrca1) [QFT05659.1]
  FIV05_05785 (Pbpg1) [QFT03234.1]
  FIV05_06775 (Pbpg2) [QFT03431.1]
  FIV05_19525 (Mrca2) [QFT05946.1]
GT83
  FIV05_25430 [QFT07111.1]
GT107
  FIV05_26775 (fragment) [QFT07376.1]
  FIV05_22310 [QFT06491.1]
GT119
  FIV05_15085 (FtsW) [QFT05065.1]
GTnc
  FIV05_04710 [QFT03025.1]
  FIV05_24330 (fragment) [QFT06892.1]
PL1
  FIV05_29730 [QFT07964.1]
CE4
  FIV05_01315 (UaO) [QFT02352.1]
CE9
  FIV05_21550 (NagA) [QFT06342.1]
CE11
  FIV05_15125 (LpxC) [QFT05073.1]
CBM50
  FIV05_16760 [QFT05399.1]
  FIV05_17110 [QFT05469.1]
  FIV05_23610 [QFT06750.1]
  FIV05_21270 (NlpD) [QFT06288.1]
CBMnc
  FIV05_25810 [QFT07187.1]